AGORA2 Bacteroides uniformis ERR1022363: Transport, periplasmatic (part 2 of 2)
Organism: Bacteroides uniformis ERR1022363
321 reactions.

- Hydrogen sulfide [periplasm] ⇌ Hydrogen sulfide [cytosol]. h2s transport (diffusion), periplasmatic, no gene assigned.
- Hydrogen [cytosol] ⇌ Hydrogen [periplasm]. hydrogen transport, periplasmatic, no gene assigned.
- Hydrogen [extracellular space] ⇌ Hydrogen [periplasm]. Hydrogen diffusion extracellular to periplasm, no gene assigned.
- ATP [cytosol] + H2O [cytosol] + Hg2+ [cytosol] → ADP [cytosol] + H+ [cytosol] + Hg2+ [periplasm] + phosphate [cytosol]. Mercury (Hg+2) ABC transporter, periplasmatic, no gene assigned.
- Hg2+ [extracellular space] ⇌ Hg2+ [periplasm]. Hg2+ diffusion extracellular to periplasm, no gene assigned.
- L-histidine [extracellular space] ⇌ L-histidine [periplasm]. L-histidine diffusion extracellular to periplasm, no gene assigned.
- H+ [periplasm] + L-histidine [periplasm] ⇌ H+ [cytosol] + L-histidine [cytosol]. L-histidine reversible transport via proton symport, periplasmatic, no gene assigned.
- Hypoxanthine [extracellular space] ⇌ Hypoxanthine [periplasm]. Hypoxanthine diffusion extracellular to periplasm, no gene assigned.
- Hypoxanthine [periplasm] ⇌ Hypoxanthine [cytosol]. Hypoxanthine Transport, periplasmatic, no gene assigned.
- H+ [extracellular space] ⇌ H+ [periplasm]. proton diffusion extracellular to periplasm, no gene assigned.
- L-isoleucine [extracellular space] ⇌ L-isoleucine [periplasm]. L-isoleucine diffusion extracellular to periplasm, no gene assigned.
- H+ [periplasm] + L-isoleucine [periplasm] ⇌ H+ [cytosol] + L-isoleucine [cytosol]. L-isoleucine reversible transport via proton symport, periplasmatic, no gene assigned.
- Indole [extracellular space] ⇌ Indole [periplasm]. Indole diffusion extracellular to periplasm, no gene assigned.
- H+ [periplasm] + Indole [periplasm] ⇌ H+ [cytosol] + Indole [cytosol]. Indole transport via proton symport, reversible, periplasmatic, no gene assigned.
- Inosine [extracellular space] ⇌ Inosine [periplasm]. Inosine diffusion extracellular to periplasm, no gene assigned.
- H+ [periplasm] + Inosine [periplasm] ⇌ H+ [cytosol] + Inosine [cytosol]. Inosine Transport in via Proton Symport, Reversible, periplasmatic, no gene assigned.
- Chicory inulin [extracellular space] ⇌ Chicory inulin [periplasm]. Chicory inulin, 30 monosaccharide units (29 fru, 1 glc) on average diffusion extracellular to periplasm, no gene assigned.
- Isobutyrate, 2-Methylpropanoate [extracellular space] ⇌ Isobutyrate, 2-Methylpropanoate [periplasm]. Isobutyrate, 2-Methylpropanoate diffusion extracellular to periplasm, no gene assigned.
- H+ [periplasm] + Isobutyrate, 2-Methylpropanoate [periplasm] ⇌ H+ [cytosol] + Isobutyrate, 2-Methylpropanoate [cytosol]. Isobutyrate transport via proton symport, periplasmatic, no gene assigned.
- Isocaproate [extracellular space] ⇌ Isocaproate [periplasm]. Isocaproate diffusion extracellular to periplasm, no gene assigned.
- H+ [periplasm] + Isocaproate [periplasm] ⇌ H+ [cytosol] + Isocaproate [cytosol]. Isocaproate transport via proton symport, periplasmatic, no gene assigned.
- Isovalerate, 3-Methylbutanoate [extracellular space] ⇌ Isovalerate, 3-Methylbutanoate [periplasm]. Isovalerate, 3-Methylbutanoate diffusion extracellular to periplasm, no gene assigned.
- H+ [periplasm] + Isovalerate, 3-Methylbutanoate [periplasm] ⇌ H+ [cytosol] + Isovalerate, 3-Methylbutanoate [cytosol]. Isovalerate transport via proton symport, periplasmatic, no gene assigned.
- Kestopentaose (4 fru, 1 glc inulin-type fructo-oligosaccharide) [extracellular space] ⇌ Kestopentaose (4 fru, 1 glc inulin-type fructo-oligosaccharide) [periplasm]. Kestopentaose (4 fru, 1 glc inulin-type fructo-oligosaccharide) diffusion extracellular to periplasm, no gene assigned.
- Kestotetraose (3 fru, 1 glc inulin-type fructo-oligosaccharide) [extracellular space] ⇌ Kestotetraose (3 fru, 1 glc inulin-type fructo-oligosaccharide) [periplasm]. Kestotetraose (3 fru, 1 glc inulin-type fructo-oligosaccharide) diffusion extracellular to periplasm, no gene assigned.
- Kestose (2 fru, 1 glc inulin-type fructo-oligosaccharide) [extracellular space] ⇌ Kestose (2 fru, 1 glc inulin-type fructo-oligosaccharide) [periplasm]. Kestose (2 fru, 1 glc inulin-type fructo-oligosaccharide) diffusion extracellular to periplasm, no gene assigned.
- potassium [extracellular space] ⇌ potassium [periplasm]. potassium diffusion extracellular to periplasm, no gene assigned.
- potassium [periplasm] ⇌ potassium [cytosol]. potassium transport via uniport reversible (facilitated diffusion), periplasmatic, no gene assigned.
- H+ [periplasm] + potassium [cytosol] → H+ [cytosol] + potassium [periplasm]. potassium proton antiporter irreversible, periplasmatic, no gene assigned.
- D-lactate [extracellular space] ⇌ D-lactate [periplasm]. D-lactate diffusion extracellular to periplasm, no gene assigned.
- H+ [periplasm] + D-lactate [periplasm] ⇌ H+ [cytosol] + D-lactate [cytosol]. D-Lactate Transport via Proton Symport, periplasmatic, no gene assigned.
- L-lactate [extracellular space] ⇌ L-lactate [periplasm]. L-lactate diffusion extracellular to periplasm, no gene assigned.
- H+ [periplasm] + L-lactate [periplasm] → H+ [cytosol] + L-lactate [cytosol]. L-lactate reversible transport via proton symport irreversible, periplasmatic, no gene assigned.
- Lactose [extracellular space] ⇌ Lactose [periplasm]. Lactose diffusion extracellular to periplasm, no gene assigned.
- ATP [cytosol] + H2O [cytosol] + Lactose [periplasm] → ADP [cytosol] + H+ [cytosol] + Lactose [cytosol] + phosphate [cytosol]. lactose transport via ABC system (import), periplasmatic, no gene assigned.
- L-leucine [extracellular space] ⇌ L-leucine [periplasm]. L-leucine diffusion extracellular to periplasm, no gene assigned.
- H+ [periplasm] + L-leucine [periplasm] ⇌ H+ [cytosol] + L-leucine [cytosol]. L-leucine reversible transport via proton symport, periplasmatic, no gene assigned.
- Lichenin from Icelandic moss [extracellular space] ⇌ Lichenin from Icelandic moss [periplasm]. Lichenin from Icelandic moss diffusion extracellular to periplasm, no gene assigned.
- Laminaribiose [extracellular space] ⇌ Laminaribiose [periplasm]. Laminaribiose diffusion extracellular to periplasm, no gene assigned.
- laminarin (n=30 repeat units, beta -1,3 glc) [extracellular space] ⇌ laminarin (n=30 repeat units, beta -1,3 glc) [periplasm]. laminarin (n=30 repeat units, beta -1,3 glc) diffusion extracellular to periplasm, no gene assigned.
- L-lysine [extracellular space] ⇌ L-lysine [periplasm]. L-lysine diffusion extracellular to periplasm, no gene assigned.
- H+ [periplasm] + L-lysine [cytosol] ⇌ H+ [cytosol] + L-lysine [periplasm]. L-lysine transport out via proton antiport reversible, periplasmatic, no gene assigned.
- maltotriose [extracellular space] ⇌ maltotriose [periplasm]. maltotriose diffusion extracellular to periplasm, no gene assigned.
- ATP [cytosol] + H2O [cytosol] + maltotriose [periplasm] → ADP [cytosol] + H+ [cytosol] + maltotriose [cytosol] + phosphate [cytosol]. Maltotriose transport via ABC system, periplasmatic (EC 3.6.3), no gene assigned.
- Maltose [extracellular space] ⇌ Maltose [periplasm]. Maltose diffusion extracellular to periplasm, no gene assigned.
- ATP [cytosol] + H2O [cytosol] + Maltose [periplasm] → ADP [cytosol] + H+ [cytosol] + Maltose [cytosol] + phosphate [cytosol]. maltose transport via ABC system, periplasmatic (EC 3.6.3.19), no gene assigned.
- mannotriose (beta-1,4) [extracellular space] ⇌ mannotriose (beta-1,4) [periplasm]. mannotriose (beta-1,4) diffusion extracellular to periplasm, no gene assigned.
- ATP [cytosol] + H2O [cytosol] + mannotriose (beta-1,4) [periplasm] → ADP [cytosol] + H+ [cytosol] + mannotriose (beta-1,4) [cytosol] + phosphate [cytosol]. mannotriose transport via ABC transporter, periplasmatic, no gene assigned.
- D-Mannose [extracellular space] ⇌ D-Mannose [periplasm]. D-Mannose diffusion extracellular to periplasm, no gene assigned.
- ATP [cytosol] + H2O [cytosol] + D-Mannose [periplasm] → ADP [cytosol] + H+ [cytosol] + D-Mannose [cytosol] + phosphate [cytosol]. mannose transport via ABC transporter, periplasmatic, no gene assigned.
- Melibiose [extracellular space] ⇌ Melibiose [periplasm]. Melibiose diffusion extracellular to periplasm, no gene assigned.
- ATP [cytosol] + H2O [cytosol] + Melibiose [periplasm] → ADP [cytosol] + H+ [cytosol] + Melibiose [cytosol] + phosphate [cytosol]. melibiose transport via ABC system (import), periplasmatic, no gene assigned.
- methanol [extracellular space] ⇌ methanol [periplasm]. methanol diffusion extracellular to periplasm, no gene assigned.
- methanol [periplasm] ⇌ methanol [cytosol]. Methanol Diffusion, periplasmatic, no gene assigned.
- L-methionyl-L-alanine [extracellular space] ⇌ L-methionyl-L-alanine [periplasm]. L-methionyl-L-alanine diffusion extracellular to periplasm, no gene assigned.
- ATP [cytosol] + H2O [cytosol] + L-methionyl-L-alanine [periplasm] → ADP [cytosol] + H+ [cytosol] + L-methionyl-L-alanine [cytosol] + phosphate [cytosol]. L-methionyl-L-alanine transport via ABC system, periplasmatic, no gene assigned.
- L-methionine [extracellular space] ⇌ L-methionine [periplasm]. L-methionine diffusion extracellular to periplasm, no gene assigned.
- H+ [periplasm] + L-methionine [periplasm] ⇌ H+ [cytosol] + L-methionine [cytosol]. L-methionine reversible transport via proton symport, periplasmatic, no gene assigned.
- magnesium [extracellular space] ⇌ magnesium [periplasm]. magnesium diffusion extracellular to periplasm, no gene assigned.
- ATP [cytosol] + H2O [cytosol] + magnesium [periplasm] → ADP [cytosol] + H+ [cytosol] + magnesium [cytosol] + phosphate [cytosol]. magnesium transport via ABC system, periplasmatic, no gene assigned.
- Menaquinone 8 [cytosol] ⇌ Menaquinone 8 [periplasm]. Menaquinone Secretion/ Uptake (Menaquinone 8), periplasmatic, no gene assigned.
- Menaquinone 8 [extracellular space] ⇌ Menaquinone 8 [periplasm]. Menaquinone 8 diffusion extracellular to periplasm, no gene assigned.
- Mn2+ [extracellular space] ⇌ Mn2+ [periplasm]. Mn2+ diffusion extracellular to periplasm, no gene assigned.
- H+ [periplasm] + Mn2+ [periplasm] → H+ [cytosol] + Mn2+ [cytosol]. manganese transport in via proton symport, periplasmatic, no gene assigned.
- Menaquinone 7 [extracellular space] ⇌ Menaquinone 7 [periplasm]. Menaquinone 7 diffusion extracellular to periplasm, no gene assigned.
- Menaquinone 7 [periplasm] → Menaquinone 7 [cytosol]. Menaquinone secretion (menaquinone 7), periplasmatic, no gene assigned.
- Sodium [extracellular space] ⇌ Sodium [periplasm]. Sodium diffusion extracellular to periplasm, no gene assigned.
- H+ [cytosol] + Nicotinate [cytosol] ⇌ H+ [periplasm] + Nicotinate [periplasm]. Nicotinic acid transport by proton symport reversible, periplasmatic, no gene assigned.
- Nicotinate [extracellular space] ⇌ Nicotinate [periplasm]. Nicotinate diffusion extracellular to periplasm, no gene assigned.
- H+ [periplasm] + Sodium [cytosol] ⇌ H+ [cytosol] + Sodium [periplasm]. Sodium Proton Antiporter (H:Na Is 1:1), periplasmatic, no gene assigned.
- H+ [cytosol] + Nicotinamide [cytosol] ⇌ H+ [periplasm] + Nicotinamide [periplasm]. Nicotinamide transport by proton symport reversible, periplasmatic, no gene assigned.
- Nicotinamide [extracellular space] ⇌ Nicotinamide [periplasm]. Nicotinamide diffusion extracellular to periplasm, no gene assigned.
- Ammonium [periplasm] ⇌ Ammonium [cytosol]. Transport of Ammonium ion, periplasmatic, no gene assigned.
- Ammonium [extracellular space] ⇌ Ammonium [periplasm]. Ammonium diffusion extracellular to periplasm, no gene assigned.
- Nitrate [extracellular space] ⇌ Nitrate [periplasm]. Nitrate diffusion extracellular to periplasm, no gene assigned.
- ATP [cytosol] + H2O [cytosol] + Nitrate [periplasm] → ADP [cytosol] + H+ [cytosol] + Nitrate [cytosol] + phosphate [cytosol]. nitrate transport via ABC system, periplasmatic (EC 3.6.3.26), no gene assigned.
- O2 [periplasm] → O2 [cytosol]. O2 transport in via diffusion, periplasmatic, no gene assigned.
- O2 [extracellular space] ⇌ O2 [periplasm]. O2 diffusion extracellular to periplasm, no gene assigned.
- Ornithine [extracellular space] ⇌ Ornithine [periplasm]. Ornithine diffusion extracellular to periplasm, no gene assigned.
- H+ [periplasm] + Ornithine [periplasm] ⇌ H+ [cytosol] + Ornithine [cytosol]. orntithine reversible transport in via proton symport, periplasmatic, no gene assigned.
- H+ [periplasm] + Orotate [periplasm] → H+ [cytosol] + Orotate [cytosol]. Orotate Transporter, periplasmatic, no gene assigned.
- phenylacetate [extracellular space] ⇌ phenylacetate [periplasm]. phenylacetate diffusion extracellular to periplasm, no gene assigned.
- H+ [periplasm] + phenylacetate [periplasm] ⇌ H+ [cytosol] + phenylacetate [cytosol]. phenylacetate transport in via proton symporter, periplasmatic, no gene assigned.
- Lead [extracellular space] ⇌ Lead [periplasm]. Lead diffusion extracellular to periplasm, no gene assigned.
- ATP [cytosol] + H2O [cytosol] + Lead [cytosol] → ADP [cytosol] + H+ [cytosol] + Lead [periplasm] + phosphate [cytosol]. Lead (Pb+2) ABC transporter, periplasmatic, no gene assigned.
- Protoheme [extracellular space] ⇌ Protoheme [periplasm]. Protoheme diffusion extracellular to periplasm, no gene assigned.
- ATP [cytosol] + H2O [cytosol] + Protoheme [periplasm] → ADP [cytosol] + H+ [cytosol] + Protoheme [cytosol] + phosphate [cytosol]. Heme transport via ABC system, periplasmatic, no gene assigned.
- L-phenylalanine [extracellular space] ⇌ L-phenylalanine [periplasm]. L-phenylalanine diffusion extracellular to periplasm, no gene assigned.
- H+ [periplasm] + L-phenylalanine [periplasm] ⇌ H+ [cytosol] + L-phenylalanine [cytosol]. L-phenylalanine reversible transport via proton symport, periplasmatic, no gene assigned.
- ATP [cytosol] + H2O [cytosol] + phosphate [periplasm] → ADP [cytosol] + H+ [cytosol] + 2 phosphate [cytosol]. phosphate transport via ABC system, periplasmatic, no gene assigned.
- H+ [periplasm] + phosphate [periplasm] → H+ [cytosol] + phosphate [cytosol]. PIt6b irreversible, periplasmatic, no gene assigned.
- 3 Sodium [periplasm] + phosphate [periplasm] → 3 Sodium [cytosol] + phosphate [cytosol]. PIt7ir, periplasmatic, no gene assigned.
- phosphate [extracellular space] ⇌ phosphate [periplasm]. hydrogenphosphate diffusion extracellular to periplasm, no gene assigned.
- (R)-Pantothenate [extracellular space] ⇌ (R)-Pantothenate [periplasm]. (R)-Pantothenate diffusion extracellular to periplasm, no gene assigned.
- ATP [cytosol] + H2O [cytosol] + (R)-Pantothenate [periplasm] → ADP [cytosol] + H+ [cytosol] + phosphate [cytosol] + (R)-Pantothenate [cytosol]. Pantothenate transport via ECF transporter, periplasmatic, no gene assigned.
- H+ [cytosol] + Propionate [cytosol] ⇌ H+ [periplasm] + Propionate [periplasm]. Propionate transport via proton symport reversible, periplasmatic, no gene assigned.
- Propionate [extracellular space] ⇌ Propionate [periplasm]. propionate diffusion extracellular to periplasm, no gene assigned.
- H+ [cytosol] + Diphosphate [cytosol] → H+ [periplasm] + Diphosphate [periplasm]. Diphosphate export via proton symport, periplasmatic, no gene assigned.
- Diphosphate [extracellular space] ⇌ Diphosphate [periplasm]. Diphosphate diffusion extracellular to periplasm, no gene assigned.
- L-proline [extracellular space] ⇌ L-proline [periplasm]. L-proline diffusion extracellular to periplasm, no gene assigned.
- H+ [periplasm] + L-proline [periplasm] ⇌ H+ [cytosol] + L-proline [cytosol]. L-Proline Reversible Transport via Proton Symport, periplasmatic, no gene assigned.
- D-Psicose [extracellular space] ⇌ D-Psicose [periplasm]. D-Psicose diffusion extracellular to periplasm, no gene assigned.
- ATP [cytosol] + H2O [cytosol] + D-Psicose [periplasm] → ADP [cytosol] + H+ [cytosol] + phosphate [cytosol] + D-Psicose [cytosol]. D-Psicose transport via ABC system, periplasmatic, no gene assigned.
- Putrescine [extracellular space] ⇌ Putrescine [periplasm]. Putrescine diffusion extracellular to periplasm, no gene assigned.
- ATP [cytosol] + H2O [cytosol] + Putrescine [periplasm] → ADP [cytosol] + H+ [cytosol] + phosphate [cytosol] + Putrescine [cytosol]. Putrescine-ABC transport, periplasmatic (EC 3.6.3.31), no gene assigned.
- pullulan (n=1200 repeat units, alpha-1,4 and alph-1,6 bounds) [extracellular space] ⇌ pullulan (n=1200 repeat units, alpha-1,4 and alph-1,6 bounds) [periplasm]. pullulan (n=1200 repeat units, alpha-1,4 and alph-1,6 bounds) diffusion extracellular to periplasm, no gene assigned.
- Pyridoxamine [extracellular space] ⇌ Pyridoxamine [periplasm]. Pyridoxamine diffusion extracellular to periplasm, no gene assigned.
- ATP [cytosol] + H2O [cytosol] + Pyridoxamine [periplasm] → ADP [cytosol] + H+ [cytosol] + phosphate [cytosol] + Pyridoxamine [cytosol]. Pyridoxamine transport via ECF transporter, periplasmatic, no gene assigned.
- Pyridoxine [extracellular space] ⇌ Pyridoxine [periplasm]. Pyridoxine diffusion extracellular to periplasm, no gene assigned.
- ATP [cytosol] + H2O [cytosol] + Pyridoxine [periplasm] → ADP [cytosol] + H+ [cytosol] + phosphate [cytosol] + Pyridoxine [cytosol]. Pyridoxine transport via ECF transporter, periplasmatic, no gene assigned.
- Pyridoxal [extracellular space] ⇌ Pyridoxal [periplasm]. Pyridoxal diffusion extracellular to periplasm, no gene assigned.
- ATP [cytosol] + H2O [cytosol] + Pyridoxal [periplasm] → ADP [cytosol] + H+ [cytosol] + phosphate [cytosol] + Pyridoxal [cytosol]. Pyridoxal transport via ECF transporter, periplasmatic, no gene assigned.
- Pyruvate [extracellular space] ⇌ Pyruvate [periplasm]. pyruvate diffusion extracellular to periplasm, no gene assigned.
- Raffinose [extracellular space] ⇌ Raffinose [periplasm]. Raffinose diffusion extracellular to periplasm, no gene assigned.
- ATP [cytosol] + H2O [cytosol] + Raffinose [periplasm] → ADP [cytosol] + H+ [cytosol] + phosphate [cytosol] + Raffinose [cytosol]. raffinose transport via ABC system (import), periplasmatic, no gene assigned.
- Riboflavin [extracellular space] ⇌ Riboflavin [periplasm]. Riboflavin diffusion extracellular to periplasm, no gene assigned.
- H+ [periplasm] + Riboflavin [periplasm] ⇌ H+ [cytosol] + Riboflavin [cytosol]. riboflavin transport in via proton symport reversible, periplasmatic, no gene assigned.
- D-ribose [extracellular space] ⇌ D-ribose [periplasm]. D-ribose diffusion extracellular to periplasm, no gene assigned.
- ATP [cytosol] + H2O [cytosol] + D-ribose [periplasm] → ADP [cytosol] + H+ [cytosol] + phosphate [cytosol] + D-ribose [cytosol]. D-ribose transport via ABC system, periplasmatic (EC 3.6.3.17), no gene assigned.
- L-Rhamnose [extracellular space] ⇌ L-Rhamnose [periplasm]. L-Rhamnose diffusion extracellular to periplasm, no gene assigned.
- H+ [periplasm] + L-Rhamnose [periplasm] ⇌ H+ [cytosol] + L-Rhamnose [cytosol]. L-rhamnose transport via proton symport, periplasmatic, no gene assigned.
- L-serine [extracellular space] ⇌ L-serine [periplasm]. L-serine diffusion extracellular to periplasm, no gene assigned.
- H+ [periplasm] + L-serine [periplasm] ⇌ H+ [cytosol] + L-serine [cytosol]. L-serine reversible transport via proton symport, periplasmatic, no gene assigned.
- Siroheme [extracellular space] ⇌ Siroheme [periplasm]. Siroheme diffusion extracellular to periplasm, no gene assigned.
- ATP [cytosol] + H2O [cytosol] + Siroheme [periplasm] → ADP [cytosol] + H+ [cytosol] + phosphate [cytosol] + Siroheme [cytosol]. Siroheme transport via ABC system, periplasmatic, no gene assigned.
- sulfate [extracellular space] ⇌ sulfate [periplasm]. sulfate diffusion extracellular to periplasm, no gene assigned.
- H+ [periplasm] + sulfate [periplasm] ⇌ H+ [cytosol] + sulfate [cytosol]. sulfate transport in via proton symport, periplasmatic, no gene assigned.
- Spermidine [extracellular space] ⇌ Spermidine [periplasm]. Spermidine diffusion extracellular to periplasm, no gene assigned.
- ATP [cytosol] + H2O [cytosol] + Spermidine [periplasm] → ADP [cytosol] + H+ [cytosol] + phosphate [cytosol] + Spermidine [cytosol]. spermidine transport via ABC system, periplasmatic (EC 3.6.3.31), no gene assigned.
- Stachyose [extracellular space] ⇌ Stachyose [periplasm]. Stachyose diffusion extracellular to periplasm, no gene assigned.
- ATP [cytosol] + H2O [cytosol] + Stachyose [periplasm] → ADP [cytosol] + H+ [cytosol] + phosphate [cytosol] + Stachyose [cytosol]. stachyose transport via ABC system (import), periplasmatic, no gene assigned.
- Succinate [extracellular space] ⇌ Succinate [periplasm]. Succinate diffusion extracellular to periplasm, no gene assigned.
- H+ [periplasm] + Succinate [periplasm] ⇌ H+ [cytosol] + Succinate [cytosol]. succinate transport via proton symport, periplasmatic, no gene assigned.
- Sucrose [extracellular space] ⇌ Sucrose [periplasm]. Sucrose diffusion extracellular to periplasm, no gene assigned.
- H+ [periplasm] + Sucrose [periplasm] → H+ [cytosol] + Sucrose [cytosol]. sucrose transport in via proton symport, periplasmatic, no gene assigned.
- Thiamin [extracellular space] ⇌ Thiamin [periplasm]. Thiamin diffusion extracellular to periplasm, no gene assigned.
- ATP [cytosol] + H2O [cytosol] + Thiamin [periplasm] → ADP [cytosol] + H+ [cytosol] + phosphate [cytosol] + Thiamin [cytosol]. thiamine transport via ABC system, periplasmatic, no gene assigned.
- L-threonine [extracellular space] ⇌ L-threonine [periplasm]. L-threonine diffusion extracellular to periplasm, no gene assigned.
- H+ [periplasm] + L-threonine [periplasm] ⇌ H+ [cytosol] + L-threonine [cytosol]. L-threonine reversible transport via proton symport, periplasmatic, no gene assigned.
- Thymidine [extracellular space] ⇌ Thymidine [periplasm]. Thymidine diffusion extracellular to periplasm, no gene assigned.
- H+ [periplasm] + Thymidine [periplasm] ⇌ H+ [cytosol] + Thymidine [cytosol]. Thymidine Transport in via Proton Symport Reversible, periplasmatic, no gene assigned.
- L-tryptophan [extracellular space] ⇌ L-tryptophan [periplasm]. L-tryptophan diffusion extracellular to periplasm, no gene assigned.
- H+ [periplasm] + L-tryptophan [periplasm] ⇌ H+ [cytosol] + L-tryptophan [cytosol]. L-tryptophan reversible transport via proton symport, periplasmatic, no gene assigned.
- tetradecanoate (n-C14:0) [extracellular space] ⇌ tetradecanoate (n-C14:0) [periplasm]. tetradecanoate (n-C14:0) diffusion extracellular to periplasm, no gene assigned.
- H+ [periplasm] + tetradecanoate (n-C14:0) [periplasm] → H+ [cytosol] + tetradecanoate (n-C14:0) [cytosol]. Tetradecanoate transport via proton symport, periplasmatic, no gene assigned.
- Tyr-194 of apo-glycogenin protein (primer for glycogen synthesis) [extracellular space] ⇌ Tyr-194 of apo-glycogenin protein (primer for glycogen synthesis) [periplasm]. Tyr-194 of apo-glycogenin protein (primer for glycogen synthesis) diffusion extracellular to periplasm, no gene assigned.
- L-tyrosine [extracellular space] ⇌ L-tyrosine [periplasm]. L-tyrosine diffusion extracellular to periplasm, no gene assigned.
- H+ [periplasm] + L-tyrosine [periplasm] ⇌ H+ [cytosol] + L-tyrosine [cytosol]. L-tyrosine reversible transport via proton symport, periplasmatic, no gene assigned.
- uracil [extracellular space] ⇌ uracil [periplasm]. uracil diffusion extracellular to periplasm, no gene assigned.
- H+ [periplasm] + uracil [periplasm] → H+ [cytosol] + uracil [cytosol]. uracil transport in via proton symport, periplasmatic, no gene assigned.
- Uridine [extracellular space] ⇌ Uridine [periplasm]. Uridine diffusion extracellular to periplasm, no gene assigned.
- H+ [periplasm] + Uridine [periplasm] ⇌ H+ [cytosol] + Uridine [cytosol]. Uridine Transport in via Proton Symport Reversible, periplasmatic, no gene assigned.
- L-valine [extracellular space] ⇌ L-valine [periplasm]. L-valine diffusion extracellular to periplasm, no gene assigned.
- H+ [periplasm] + L-valine [periplasm] ⇌ H+ [cytosol] + L-valine [cytosol]. L-valine reversible transport via proton symport, periplasmatic, no gene assigned.
- Xanthine [extracellular space] ⇌ Xanthine [periplasm]. Xanthine diffusion extracellular to periplasm, no gene assigned.
- H+ [periplasm] + Xanthine [periplasm] → H+ [cytosol] + Xanthine [cytosol]. xanthine transport in via proton symport, periplasmatic, no gene assigned.
- Oat spelt xylan [extracellular space] ⇌ Oat spelt xylan [periplasm]. Oat spelt xylan, MW 79200 (DOI: 10.1002/masy.200551405) = 528 xyl_D diffusion extracellular to periplasm, no gene assigned.
- Xyloglucan [extracellular space] ⇌ Xyloglucan [periplasm]. Xyluglucan, PMID:16663672, Fry SC 1989. 600 glc_D, 360 xyl_D, 108 gal, 60 fuc_L, 6 arab_L diffusion extracellular to periplasm, no gene assigned.
- aldehydo-D-xylose [extracellular space] ⇌ aldehydo-D-xylose [periplasm]. aldehydo-D-xylose diffusion extracellular to periplasm, no gene assigned.
- ATP [cytosol] + H2O [cytosol] + aldehydo-D-xylose [periplasm] → ADP [cytosol] + H+ [cytosol] + phosphate [cytosol] + aldehydo-D-xylose [cytosol]. D-xylose transport via ABC system, periplasmatic, no gene assigned.
- aldehydo-D-xylose [periplasm] ⇌ aldehydo-D-xylose [cytosol]. D-Xylose Reversible Transport, periplasmatic, no gene assigned.
- Zinc [extracellular space] ⇌ Zinc [periplasm]. Zinc diffusion extracellular to periplasm, no gene assigned.
- ATP [cytosol] + H2O [cytosol] + Zinc [periplasm] → ADP [cytosol] + H+ [cytosol] + phosphate [cytosol] + Zinc [cytosol]. zinc transport via ABC system, periplasmatic (EC 3.6.3.5), no gene assigned.
- Pyridoxal 5-phosphate [periplasm] ⇌ Pyridoxal 5-phosphate [cytosol]. Diffusion, periplasmatic, no gene assigned.